A KEGG organism pathway
Organism: Eumetopias jubatus (Steller sea lion) (Eukaryotes > Animals > Mammals > Carnivora)
The steps and any description are KEGG's general ones. This genome's genes are matched to them by orthology.

[Interactions and regulation (reference wiring, genes placed by orthology)]
  Calcium cation activates PRKCA group (PRKCA, PRKCB, PRKCG, 114202995 [PRKCB], 114202996 [PRKCB]).
  Acetylcholine activates CHRM2, CHRM4, CHRNA7, CHRM1/CHRM3/CHRM5, CHRM5, CHRM3, CHRM1 and CHRNA7 group (CHRNA7, CHRNA4, CHRNB2, CHRNA3, CHRNB4, CHRNA6).
  CHRM2 activates GNAI3 group (GNAI3, GNAI1, GNAI2, GNAO1, GNB1, GNB2, GNB3, GNB4, GNB5, GNG2, GNG3, GNG4, GNG5, GNG7, GNG8, GNG10, GNG11, GNG14, GNG12, GNG13, GNGT1, GNGT2).
  GNAI3 group inhibits CACNA1A/CACNA1B.
  CHRM4 activates GNAI3 group.
  CHRM1 activates GNAQ/GNA11.
  GNAQ/GNA11 activates PLCB1 group (PLCB1, PLCB4, PLCB3, PLCB2).
  PLCB1 group activates D-myo-Inositol 1,4,5-trisphosphate and Diacylglycerol.
  Diacylglycerol activates PRKCA group.
  D-myo-Inositol 1,4,5-trisphosphate activates ITPR1/ITPR2/ITPR3.
  CHRM3 activates GNAQ/GNA11.
  CHRM5 activates GNAQ/GNA11.
  GNAI3 group activates KCNJ3/KCNJ6 and PIK3CG/PIK3R5/PIK3R6.
  GNAI3 group inhibits ADCY1 group (ADCY1, ADCY2, ADCY3, ADCY4, ADCY5, ADCY6, ADCY7, ADCY8, ADCY9, 114202960 [ADCY7]).
  PIK3CG/PIK3R5/PIK3R6 indirectly activates HRAS/KRAS/NRAS.
  HRAS/KRAS/NRAS indirectly activates MAP2K1.
  MAP2K1 activates MAPK1/MAPK3 by phosphorylation.
  MAPK1/MAPK3 activates FOS.
  ADCY1 group activates 3',5'-Cyclic AMP.
  3',5'-Cyclic AMP activates PRKACA/PRKACB.
  PRKACA/PRKACB activates Sodium cation/Calcium cation.
  PRKACA/PRKACB activates ADCY1 group.
  PRKACA/PRKACB indirectly activates MAPK1/MAPK3.
  Sodium cation/Calcium cation activates CAMK2B group (CAMK2B, CAMK2A, CAMK2G, CAMK2D, CAMK4, 114211871 [CAMK2]) and FYN.
  FYN activates PIK3CB group (PIK3CB, PIK3CA, PIK3CD, PIK3R3, PIK3R1, PIK3R2).
  PIK3CB group activates AKT2 group (AKT2, AKT1, AKT3, 114203265 [AKT]) by phosphorylation.
  AKT2 group activates BCL2.
  CAMK2B group indirectly activates MAPK1/MAPK3.
  MAPK1/MAPK3 indirectly activates CREB1 group (CREB1, ATF4, CREB3L4, CREB3L2, CREB3L1, CREB3, CREB3L3, CREB5).
  CHRNA7 group activates JAK2.
  JAK2 activates PIK3CB group.

[Genes]
  CHAT (114205453): choline O-acetyltransferase [K00623; EC 2.3.1.6]
  PIK3CB (114205617): phosphatidylinositol 4,5-bisphosphate 3-kinase catalytic subunit beta isoform isoform X1 [K00922; EC 2.7.1.153]
  PIK3CA (114206954): phosphatidylinositol 4,5-bisphosphate 3-kinase catalytic subunit alpha isoform [K00922; EC 2.7.1.153]
  PIK3CD (114213130): phosphatidylinositol 4,5-bisphosphate 3-kinase catalytic subunit delta isoform isoform X1 [K00922; EC 2.7.1.153]
  ACHE (114214451): acetylcholinesterase isoform X1 [K01049; EC 3.1.1.7]
  BCL2 (114208840): apoptosis regulator Bcl-2 isoform X1 [K02161]
  PIK3R3 (114224308): phosphatidylinositol 3-kinase regulatory subunit gamma [K02649]
  PIK3R1 (114224631): phosphatidylinositol 3-kinase regulatory subunit alpha isoform X1 [K02649]
  PIK3R2 (114226659): phosphatidylinositol 3-kinase regulatory subunit beta [K02649]
  PRKCA (114196710): protein kinase C alpha type [K02677; EC 2.7.11.13]
  HRAS (114201560): GTPase HRas isoform X1 [K02833]
  CHRM1 (114220475): muscarinic acetylcholine receptor M1 [K04129]
  CHRM2 (114211755): muscarinic acetylcholine receptor M2 [K04130]
  CHRM3 (114210235): muscarinic acetylcholine receptor M3 [K04131]
  CHRM4 (114215143): muscarinic acetylcholine receptor M4 [K04132]
  CHRM5 (114221456): muscarinic acetylcholine receptor M5 [K04133]
  CACNA1A (114197735): voltage-dependent calcium channel P/Q type alpha-1A [K04344]
  PRKACA (114197723): cAMP-dependent protein kinase catalytic subunit alpha isoform X1 [K04345; EC 2.7.11.11]
  PRKACB (114208397): cAMP-dependent protein kinase catalytic subunit beta isoform X1 [K04345; EC 2.7.11.11]
  GNG14 (114197706): putative guanine nucleotide-binding protein G(I)/G(S)/G(O) subunit gamma-14 [K04347]
  GNG12 (114208489): guanine nucleotide-binding protein G(I)/G(S)/G(O) subunit gamma-12 [K04347]
  MAP2K1 (114206298): dual specificity mitogen-activated protein kinase kinase 1 [K04368; EC 2.7.12.2]
  MAPK1 (114202353): mitogen-activated protein kinase 1 [K04371; EC 2.7.11.24]
  MAPK3 (114214409): mitogen-activated protein kinase 3 [K04371; EC 2.7.11.24]
  ATF4 (114218458): cyclic AMP-dependent transcription factor ATF-4 [K04374]
  FOS (114207358): proto-oncogene c-Fos [K04379]
  JAK2 (114219748): tyrosine-protein kinase JAK2 isoform X1 [K04447; EC 2.7.10.2]
  114203265: RAC-beta serine/threonine-protein kinase [K04456; EC 2.7.11.1]
  AKT2 (114203268): RAC-beta serine/threonine-protein kinase [K04456; EC 2.7.11.1]
  AKT1 (114206518): RAC-alpha serine/threonine-protein kinase isoform X1 [K04456; EC 2.7.11.1]
  AKT3 (114215523): RAC-gamma serine/threonine-protein kinase isoform X1 [K04456; EC 2.7.11.1]
  CAMK2B (114202281): calcium/calmodulin-dependent protein kinase type II subunit beta [K04515; EC 2.7.11.17]
  114211871: calcium/calmodulin-dependent protein kinase type II subunit alpha-like [K04515; EC 2.7.11.17]
  CAMK2A (114211898): calcium/calmodulin-dependent protein kinase type II subunit alpha isoform X1 [K04515; EC 2.7.11.17]
  CAMK2G (114214078): calcium/calmodulin-dependent protein kinase type II subunit gamma isoform X1 [K04515; EC 2.7.11.17]
  CAMK2D (114222643): calcium/calmodulin-dependent protein kinase type II subunit delta isoform X1 [K04515; EC 2.7.11.17]
  GNAO1 (114203550): guanine nucleotide-binding protein G(o) subunit alpha isoform X1 [K04534]
  GNB1 (114213175): guanine nucleotide-binding protein G(I)/G(S)/G(T) subunit beta-1 [K04536]
  GNB2 (114214309): guanine nucleotide-binding protein G(I)/G(S)/G(T) subunit beta-2 [K04537]
  GNB4 (114206994): guanine nucleotide-binding protein subunit beta-4 [K04538]
  GNB5 (114206513): guanine nucleotide-binding protein subunit beta-5 [K04539]
  GNG3 (114220313): guanine nucleotide-binding protein G(I)/G(S)/G(O) subunit gamma-3 [K04540]
  GNG4 (114210371): guanine nucleotide-binding protein G(I)/G(S)/G(O) subunit gamma-4 [K04541]
  GNG5 (114208401): guanine nucleotide-binding protein G(I)/G(S)/G(O) subunit gamma-5 [K04542]
  GNG7 (114226217): guanine nucleotide-binding protein G(I)/G(S)/G(O) subunit gamma-7 [K04543]
  GNG8 (114197031): guanine nucleotide-binding protein G(I)/G(S)/G(O) subunit gamma-8 [K04544]
  GNG10 (114213489): guanine nucleotide-binding protein G(I)/G(S)/G(O) subunit gamma-10 [K04545]
  GNG11 (114220746): guanine nucleotide-binding protein G(I)/G(S)/G(O) subunit gamma-11 [K04546]
  GNG13 (114215503): guanine nucleotide-binding protein G(I)/G(S)/G(O) subunit gamma-13 [K04547]
  GNGT1 (114220602): guanine nucleotide-binding protein G(T) subunit gamma-T1 isoform X1 [K04548]
  GNGT2 (114201152): guanine nucleotide-binding protein G(I)/G(S)/G(O) subunit gamma-T2 isoform X1 [K04549]
  GNAI3 (114207900): guanine nucleotide-binding protein G(k) subunit alpha [K04630]
  GNAI1 (114222284): guanine nucleotide-binding protein G(i) subunit alpha-1 [K04630]
  GNAI2 (114225129): guanine nucleotide-binding protein G(i) subunit alpha-2 [K04630]
  GNAQ (114198742): guanine nucleotide-binding protein G(q) subunit alpha [K04634]
  GNA11 (114226318): guanine nucleotide-binding protein subunit alpha-11 [K04635]
  CHRNA3 (114201237): nicotinic acetylcholine receptor alpha-3 [K04805]
  CHRNA4 (114199307): nicotinic acetylcholine receptor alpha-4 [K04806]
  CHRNA6 (114224813): nicotinic acetylcholine receptor alpha-6 [K04808]
  CHRNA7 (114223843): nicotinic acetylcholine receptor alpha-7 [K04809]
  CHRNB2 (114198697): nicotinic acetylcholine receptor beta-2 [K04813]
  CHRNB4 (114201262): nicotinic acetylcholine receptor beta-4 [K04815]
  CACNA1B (114201734): voltage-dependent N-type calcium channel subunit alpha-1B [K04849]
  CACNA1C (114222521): voltage-dependent L-type calcium channel subunit alpha-1C isoform X1 [K04850]
  CACNA1D (114225091): voltage-dependent L-type calcium channel subunit alpha-1D isoform X1 [K04851]
  CACNA1F (114216787): voltage-dependent L-type calcium channel subunit alpha-1F isoform X1 [K04853]
  CACNA1S (114221937): voltage-dependent L-type calcium channel subunit alpha-1S [K04857]
  KCNQ1 (114220258): potassium voltage-gated channel KQT-like subfamily member 1 [K04926]
  KCNQ2 (114199306): potassium voltage-gated channel KQT-like subfamily member 2 [K04927]
  KCNQ3 (114211179): potassium voltage-gated channel KQT-like subfamily member 3 [K04928]
  KCNQ4 (114224160): potassium voltage-gated channel KQT-like subfamily member 4 [K04929]
  KCNQ5 (114204399): potassium voltage-gated channel KQT-like subfamily member 5 [K04930]
  ITPR1 (114207665): inositol 1,4,5-trisphosphate receptor type 1 isoform X1 [K04958]
  ITPR2 (114216613): inositol 1,4,5-trisphosphate receptor type 2 [K04959]
  ITPR3 (114222155): inositol 1,4,5-trisphosphate receptor type 3 isoform X1 [K04960]
  KCNJ2 (114216224): potassium inwardly-rectifying channel subfamily J member 2 [K04996]
  KCNJ3 (114216516): potassium inwardly-rectifying channel subfamily J member 3 [K04997]
  KCNJ6 (114219121): potassium inwardly-rectifying channel subfamily J member 6 [K05000]
  KCNJ12 (114198217): potassium inwardly-rectifying channel subfamily J member 12/18 [K05005]
  FYN (114209890): tyrosine-protein kinase Fyn isoform X1 [K05703; EC 2.7.10.2]
  PLCB1 (114216386): 1-phosphatidylinositol 4,5-bisphosphate phosphodiesterase beta-1 [K05858; EC 3.1.4.11]
  PLCB4 (114216392): 1-phosphatidylinositol 4,5-bisphosphate phosphodiesterase beta-4 isoform X1 [K05858; EC 3.1.4.11]
  PLCB3 (114220426): 1-phosphatidylinositol 4,5-bisphosphate phosphodiesterase beta-3 [K05858; EC 3.1.4.11]
  PLCB2 (114221305): 1-phosphatidylinositol 4,5-bisphosphate phosphodiesterase beta-2 [K05858; EC 3.1.4.11]
  CAMK4 (114208735): calcium/calmodulin-dependent protein kinase type IV isoform X1 [K05869; EC 2.7.11.17]
  CREB1 (114215964): cyclic AMP-responsive element-binding protein 1 isoform X1 [K05870]
  GNB3 (114222462): guanine nucleotide-binding protein G(I)/G(S)/G(T) subunit beta-3 [K07825]
  GNG2 (114213967): guanine nucleotide-binding protein G(I)/G(S)/G(O) subunit gamma-2 [K07826]
  KRAS (114216565): GTPase KRas isoform X1 [K07827]
  NRAS (114207931): GTPase NRas [K07828]
  ADCY1 (114213699): adenylate cyclase type 1 [K08041; EC 4.6.1.1]
  ADCY2 (114223681): adenylate cyclase type 2 [K08042; EC 4.6.1.1]
  ADCY3 (114205853): adenylate cyclase type 3 [K08043; EC 4.6.1.1]
  ADCY4 (114217911): adenylate cyclase type 4 [K08044; EC 4.6.1.1]
  ADCY5 (114199416): adenylate cyclase type 5 [K08045; EC 4.6.1.1]
  ADCY6 (114225777): adenylate cyclase type 6 [K08046; EC 4.6.1.1]
  114202960: adenylate cyclase type 7 [K08047; EC 4.6.1.1]
  ADCY7 (114202963): adenylate cyclase type 7 [K08047; EC 4.6.1.1]
  ADCY8 (114211178): adenylate cyclase type 8 [K08048; EC 4.6.1.1]
  ADCY9 (114219898): adenylate cyclase type 9 isoform X1 [K08049; EC 4.6.1.1]
  CREB5 (114221152): cyclic AMP-responsive element-binding protein 5 isoform X1 [K09047]
  CREB3L4 (114198708): cyclic AMP-responsive element-binding protein 3-like protein 4 isoform X1 [K09048]
  CREB3L2 (114211711): cyclic AMP-responsive element-binding protein 3-like protein 2 isoform X1 [K09048]
  CREB3L1 (114215177): cyclic AMP-responsive element-binding protein 3-like protein 1 [K09048]
  CREB3 (114218277): cyclic AMP-responsive element-binding protein 3 [K09048]
  CREB3L3 (114226347): cyclic AMP-responsive element-binding protein 3-like protein 3 isoform X1 [K09048]
  SLC5A7 (114199376): solute carrier family 5 (high affinity choline transporter), member 7 [K14387]
  SLC18A3 (114205177): MFS transporter, DHA1 family, solute carrier family 18 (vesicular acetylcholine transporter), member A3 [K14636]
  PRKCB (114198767): protein kinase C beta type isoform X1 [K19662; EC 2.7.11.13]
  114202995: protein kinase C alpha type-like [K19662; EC 2.7.11.13]
  114202996: protein kinase C alpha type-like [K19662; EC 2.7.11.13]
  PRKCG (114201798): protein kinase C gamma type isoform X1 [K19663; EC 2.7.11.13]
  PIK3CG (114220836): phosphatidylinositol 4,5-bisphosphate 3-kinase catalytic subunit gamma isoform isoform X1 [K21289; EC 2.7.1.153]
  PIK3R5 (114225321): phosphoinositide 3-kinase regulatory subunit 5 isoform X1 [K21290]
  PIK3R6 (114225323): phosphoinositide 3-kinase regulatory subunit 6 isoform X1 [K21290]

This pathway is Cholinergic synapse - Eumetopias jubatus (Steller sea lion).
KEGG pathway eju04725
Class: Organismal Systems > Nervous system

Acetylcholine (ACh) is a neurotransmitter widely distributed in the central (and also peripheral, autonomic and enteric) nervous system (CNS). In the CNS, ACh facilitates many functions, such as learning, memory, attention and motor control. When released in the synaptic cleft, ACh binds to two distinct types of receptors: Ionotropic nicotinic acetylcholine receptors (nAChR) and metabotropic muscarinic acetylcholine receptors (mAChRs). The activation of nAChR by ACh leads to the rapid influx of Na+ and Ca2+ and subsequent cellular depolarization. Activation of mAChRs is relatively slow (milliseconds to seconds) and, depending on the subtypes present (M1-M5), they directly alter cellular homeostasis of phospholipase C, inositol trisphosphate, cAMP, and free calcium. In the cleft, ACh may also be hydrolyzed by acetylcholinesterase (AChE) into choline and acetate. The choline derived from ACh hydrolysis is recovered by a presynaptic high-affinity choline transporter (CHT).
